A KEGG organism pathway
Organism: Acetobacterium woodii (Prokaryotes > Bacteria > Clostridia > Acetobacterium)
The steps and any description are KEGG's general ones. This genome's genes are matched to them by orthology.

Reaction sequence 1 (genes listed for only part of it):
(1) 3-Phospho-D-glycerate => 3-Phosphonooxypyruvate. 3-Phospho-D-glycerate + NAD+ <=> 3-Phosphonooxypyruvate + NADH + H+ (R01513, EC 1.1.1.95). Catalysed by D-3-phosphoglycerate dehydrogenase / 2-oxoglutarate reductase: serA1 (Awo_c07830), serA2 (Awo_c28170).
(2) 3-Phosphonooxypyruvate => O-Phospho-L-serine. O-Phospho-L-serine + 2-Oxoglutarate <=> 3-Phosphonooxypyruvate + L-Glutamate (R04173, EC 2.6.1.52). Catalysed by phosphoserine aminotransferase: serC (Awo_c28180).
(3) O-Phospho-L-serine => L-Serine. Reaction R00582. No gene is listed for this step.

Reaction sequence 2 (genes listed for only part of it):
(1) D-Ribulose 5-phosphate + Formaldehyde => D-arabino-Hex-3-ulose 6-phosphate. Reaction R05338. No gene is listed for this step.
(2) D-arabino-Hex-3-ulose 6-phosphate => D-Fructose 6-phosphate. Reaction R05339. No gene is listed for this step.
(3) D-Fructose 6-phosphate => D-Fructose 1,6-bisphosphate. ATP + D-Fructose 6-phosphate <=> ADP + D-Fructose 1,6-bisphosphate (R00756, EC 2.7.1.11). Catalysed by 6-phosphofructokinase 1: pfkA (Awo_c12790).
(4) D-Fructose 1,6-bisphosphate <=> D-Glyceraldehyde 3-phosphate. D-Fructose 1,6-bisphosphate <=> Glycerone phosphate + D-Glyceraldehyde 3-phosphate (R01068, EC 4.1.2.13). Catalysed by fructose-bisphosphate aldolase, class I: fba5 (Awo_c33080); fructose-bisphosphate aldolase, class II: fba1 (Awo_c11050), fba4 (Awo_c17780), Awo_c23270.

Further reactions:
  Glycine => L-Serine. 5,10-Methylenetetrahydrofolate + Glycine + H2O <=> Tetrahydrofolate + L-Serine (R00945, EC 2.1.2.1). Catalysed by glycine hydroxymethyltransferase: glyA (Awo_c14260).
  2-Phospho-D-glycerate <=> Phosphoenolpyruvate. 2-Phospho-D-glycerate <=> Phosphoenolpyruvate + H2O (R00658, EC 4.2.1.11). Catalysed by enolase 1/2/3: eno (Awo_c06340).
  CO2 => Formylmethanofuran. Formylmethanofuran + 2 Oxidized ferredoxin + H2O <=> Methanofuran + 2 Reduced ferredoxin + CO2 + 2 H+ (R03015, EC 1.2.7.12). Catalysed by formylmethanofuran dehydrogenase subunit E: Awo_c09520, fwdE (Awo_c10580).
  Acetate <=> Acetyl phosphate. ATP + Acetate <=> ADP + Acetyl phosphate (R00315, EC 2.7.2.1). Catalysed by acetate kinase: ackA (Awo_c21260).
  Acetyl-CoA => 5-Methyl-5,6,7,8-tetrahydromethanopterin. Acetyl-CoA + 5,6,7,8-Tetrahydromethanopterin <=> CoA + 5-Methyl-5,6,7,8-tetrahydromethanopterin + CO (R09096). Catalysed by acetyl-CoA decarbonylase/synthase, CODH/ACS complex subunit delta: acsD (Awo_c10710); acetyl-CoA decarbonylase/synthase, CODH/ACS complex subunit gamma: acsC (Awo_c10720).
  (2R)-3-Sulfolactate => 3-Sulfopyruvate. (2R)-3-Sulfolactate + NAD+ <=> 3-Sulfopyruvate + NADH + H+ (R07136, EC 1.1.1.337). Catalysed by L-2-hydroxycarboxylate dehydrogenase (NAD+): mdh (Awo_c16770).
  Trimethylamine => 2-(Methylthio)ethanesulfonate. Trimethylamine + Coenzyme M <=> 2-(Methylthio)ethanesulfonate + Dimethylamine (R09124, EC 2.1.1.250). Catalysed by trimethylamine---corrinoid protein Co-methyltransferase: mttB3 (Awo_c05430), mttB4 (Awo_c05440), mttB5 (Awo_c05470), mttB21 (Awo_c27930), mttB22 (Awo_c27940); trimethylamine corrinoid protein: mttC6 (Awo_c07550).
  D-Fructose 1,6-bisphosphate => D-Fructose 6-phosphate. D-Fructose 1,6-bisphosphate + H2O <=> D-Fructose 6-phosphate + Orthophosphate (R00762, EC 3.1.3.11). Catalysed by fructose-1,6-bisphosphatase III: fpb (Awo_c08060).
  Methanol => 2-(Methylthio)ethanesulfonate. Methanol + Coenzyme M <=> 2-(Methylthio)ethanesulfonate + H2O (R09098, EC 2.1.1.90). Catalysed by methanol---5-hydroxybenzimidazolylcobamide Co-methyltransferase: mttB18 (Awo_c22760).
  CO2 <=> CO. CO + H2O + 2 Oxidized ferredoxin <=> CO2 + 2 Reduced ferredoxin + 2 H+ (R07157, EC 1.2.7.4). Catalysed by anaerobic carbon-monoxide dehydrogenase iron sulfur subunit: Awo_c19060, Awo_c25230; anaerobic carbon-monoxide dehydrogenase catalytic subunit: acsA (Awo_c10740), cooS (Awo_c19050).
  CO => Acetyl-CoA. Acetyl-CoA + Tetrahydrosarcinapterin <=> CoA + 5-Methyl-H4SPT + CO (R10219). Catalysed by acetyl-CoA decarbonylase/synthase, CODH/ACS complex subunit delta: acsD; acetyl-CoA decarbonylase/synthase, CODH/ACS complex subunit gamma: acsC.
  L-Serine => 5,10-Methylenetetrahydromethanopterin. L-Serine + 5,6,7,8-Tetrahydromethanopterin <=> 5,10-Methylenetetrahydromethanopterin + Glycine + H2O (R09099, EC 2.1.2.1). Catalysed by glycine hydroxymethyltransferase: glyA.
  2-Phospho-D-glycerate <=> 3-Phospho-D-glycerate (R01518, EC 5.4.2.12). Catalysed by 2,3-bisphosphoglycerate-independent phosphoglycerate mutase: pgm3 (Awo_c24500).
  Formate => CO2. Formate + NAD+ <=> H+ + CO2 + NADH (R00519, EC 1.17.1.9). Catalysed by formate dehydrogenase major subunit: nuoG (Awo_c21410).
  CO2 => Formate. CO2 + Hydrogen <=> Formate (R12754, EC 1.17.98.5). Catalysed by formate dehydrogenase (hydrogenase) / hydrogen-dependent carbon dioxide reductase: fdhF1 (Awo_c08190), fdhF2 (Awo_c08210); iron hydrogenase HydA2: hydA2 (Awo_c08260); FeS-containing electron transfer protein: hycB1 (Awo_c08200), hycB2 (Awo_c08230), hycB3 (Awo_c08250).
  Formylmethanofuran => Formate. Formylmethanofuran + H2O <=> Formate + Methanofuran (R08060, EC 1.2.7.12). Catalysed by formylmethanofuran dehydrogenase subunit E: Awo_c09520, fwdE.
  Coenzyme F420 => Reduced coenzyme F420. Coenzyme F420 + Hydrogen <=> Reduced coenzyme F420 (R03025, EC 1.12.98.1). Catalysed by coenzyme F420 hydrogenase subunit beta: frhB (Awo_c13400).
  Coenzyme F420 => Coenzyme F420-3. ATP + Coenzyme F420 + L-Glutamate <=> ADP + Coenzyme F420-3 + Orthophosphate (R09401, EC 6.3.2.32). Catalysed by gamma-F420-2:alpha-L-glutamate ligase: Awo_c26080, Awo_c26090.
  Methylamine => N-Methyl-L-glutamate. Methylamine + L-Glutamate <=> Ammonia + N-Methyl-L-glutamate (R01586, EC 2.1.1.21). Catalysed by methylamine---glutamate N-methyltransferase subunit A: glxB (Awo_c07180); methylamine---glutamate N-methyltransferase subunit B: glxC (Awo_c07190); methylamine---glutamate N-methyltransferase subunit C: glxD (Awo_c07200).

The pathway described above: Methane metabolism - Acetobacterium woodii
KEGG pathway awo00680
Class: Metabolism > Energy metabolism
